Glutathione metabolism in Streptomyces olivochromogenes

Class: Sulfur metabolism. Proteins placed by automatic annotation (unreviewed entries).

Member: glutathione gamma-glutamate hydrolase (EC 3.4.19.13); gamma-glutamyltransferase (EC 2.3.2.2). Genes: SO3561_00024 (A0A250V3A0)
  an S-substituted glutathione + H2O = an S-substituted L-cysteinylglycine + L-glutamate [RHEA:59468]
  an N-terminal (5-L-glutamyl)-[peptide] + an alpha-amino acid = 5-L-glutamyl amino acid + an N-terminal L-alpha-aminoacyl-[peptide] [RHEA:23904]
  glutathione + H2O = L-cysteinylglycine + L-glutamate [RHEA:28807]
